Organism: Rattus norvegicus (translated from human by orthology)

Regulation collected from pathway and interaction resources:
Binding partners, no direction known: [this gene product] [HuRI, IntAct; PMID 25416956, 32296183]; Ahcy [HINT, HuRI, InnateDB, IntAct; PMID 25910212, 33961781, 25416956, 31515488, 32296183]; Appbp2 [HuRI, IntAct; PMID 25416956, 32296183]

Target: A6JZL9
Identifier: A6JZL9